Dgat2l6
Organism: Mus musculus (translated from human by orthology)
Identifier: A2ADU8
Protein name: Diacylglycerol O-acyltransferase 2-like protein 6

Regulation collected from pathway and interaction resources:
1. Ar (Androgen receptor) regulates transcription of Dgat2l6 [HTRIdb; PMID 20610535]